A KEGG organism pathway
Organism: Sanguibacter biliveldensis (Prokaryotes > Bacteria > Actinomycetota > Sanguibacter)
Projected from a reference pathway through KEGG orthologs, so not all of it need apply to this organism.
Only part of this genome's gene assignments is listed here.

## Reaction sequence 1
1. Pyruvate => (S)-2-Acetolactate. (S)-2-Acetolactate + CO2 <=> 2 Pyruvate (R00226, EC 2.2.1.6). Catalysed by acetolactate synthase I/II/III large subunit: SANBI_001057; acetolactate synthase I/III small subunit: ilvN (SANBI_001058).
2. (S)-2-Acetolactate <=> 3-Hydroxy-3-methyl-2-oxobutanoic acid (R05071, EC 1.1.1.86). Catalysed by ketol-acid reductoisomerase: ilvC (SANBI_001059).
3. 3-Hydroxy-3-methyl-2-oxobutanoic acid <=> (R)-2,3-Dihydroxy-3-methylbutanoate. (R)-2,3-Dihydroxy-3-methylbutanoate + NADP+ <=> 3-Hydroxy-3-methyl-2-oxobutanoic acid + NADPH + H+ (R04440, EC 1.1.1.86). Catalysed by ketol-acid reductoisomerase: ilvC.
Alternative to steps 2-3: (S)-2-Acetolactate => (R)-2,3-Dihydroxy-3-methylbutanoate. (R)-2,3-Dihydroxy-3-methylbutanoate + NADP+ <=> (S)-2-Acetolactate + NADPH + H+ (R04439, EC 1.1.1.86). Catalysed by ketol-acid reductoisomerase: ilvC.
4. (R)-2,3-Dihydroxy-3-methylbutanoate => 3-Methyl-2-oxobutanoic acid. (R)-2,3-Dihydroxy-3-methylbutanoate <=> 3-Methyl-2-oxobutanoic acid + H2O (R04441, EC 4.2.1.9). Catalysed by dihydroxy-acid dehydratase: ilvD (SANBI_001054).
5. 3-Methyl-2-oxobutanoic acid => L-Valine. L-Valine + 2-Oxoglutarate <=> 3-Methyl-2-oxobutanoic acid + L-Glutamate (R01214, EC 2.6.1.42). Catalysed by branched-chain amino acid aminotransferase: SANBI_001067, SANBI_001609.
6. New starting compound: 2-Oxobutanoate => (S)-2-Aceto-2-hydroxybutanoate. Pyruvate + 2-Oxobutanoate <=> (S)-2-Aceto-2-hydroxybutanoate + CO2 (R08648, EC 2.2.1.6). Catalysed by acetolactate synthase I/II/III large subunit: SANBI_001057; acetolactate synthase I/III small subunit: ilvN.
7. (S)-2-Aceto-2-hydroxybutanoate <=> (R)-3-Hydroxy-3-methyl-2-oxopentanoate (R05069, EC 1.1.1.86). Catalysed by ketol-acid reductoisomerase: ilvC.
8. (R)-3-Hydroxy-3-methyl-2-oxopentanoate <=> (R)-2,3-Dihydroxy-3-methylpentanoate. (R)-2,3-Dihydroxy-3-methylpentanoate + NADP+ <=> (R)-3-Hydroxy-3-methyl-2-oxopentanoate + NADPH + H+ (R05068, EC 1.1.1.86). Catalysed by ketol-acid reductoisomerase: ilvC.
9. (R)-2,3-Dihydroxy-3-methylpentanoate => (S)-3-Methyl-2-oxopentanoic acid. (R)-2,3-Dihydroxy-3-methylpentanoate <=> (S)-3-Methyl-2-oxopentanoic acid + H2O (R05070, EC 4.2.1.9). Catalysed by dihydroxy-acid dehydratase: ilvD.
10. (S)-3-Methyl-2-oxopentanoic acid => L-Isoleucine. L-Isoleucine + 2-Oxoglutarate <=> (S)-3-Methyl-2-oxopentanoic acid + L-Glutamate (R02199, EC 2.6.1.42). Catalysed by branched-chain amino acid aminotransferase: SANBI_001067, SANBI_001609.

## Reaction sequence 2
1. 3-Methyl-2-oxobutanoic acid + Acetyl-CoA => alpha-Isopropylmalate. alpha-Isopropylmalate + CoA <=> Acetyl-CoA + 3-Methyl-2-oxobutanoic acid + H2O (R01213, EC 2.3.3.13). Catalysed by 2-isopropylmalate synthase: cimA (SANBI_001068), SANBI_001212, leuA (SANBI_001323).
2. alpha-Isopropylmalate <=> (2R,3S)-3-Isopropylmalate. alpha-Isopropylmalate <=> 2-Isopropylmaleate + H2O (R03968, EC 4.2.1.33). Catalysed by 3-isopropylmalate/(R)-2-methylmalate dehydratase large subunit: leuC (SANBI_001098); 3-isopropylmalate/(R)-2-methylmalate dehydratase small subunit: leuD (SANBI_001099). Then: (2R,3S)-3-Isopropylmalate <=> 2-Isopropylmaleate + H2O (R04001, EC 4.2.1.33). Catalysed by 3-isopropylmalate/(R)-2-methylmalate dehydratase large subunit: leuC; 3-isopropylmalate/(R)-2-methylmalate dehydratase small subunit: leuD.
3. (2R,3S)-3-Isopropylmalate => 4-Methyl-2-oxopentanoate. (2R,3S)-3-Isopropylmalate + NAD+ <=> (2S)-2-Isopropyl-3-oxosuccinate + NADH + H+ (R04426, EC 1.1.1.85). Catalysed by 3-isopropylmalate dehydrogenase: SANBI_001066. Then: 4-Methyl-2-oxopentanoate + CO2 <=> (2S)-2-Isopropyl-3-oxosuccinate (R01652). Non-enzymatic.

## Reaction sequence 3 (genes listed for only part of it)
1. Pyruvate => (R)-2-Methylmalate. Reaction R07399.
2. (R)-2-Methylmalate => 2-Methylmaleate. (R)-2-Methylmalate <=> 2-Methylmaleate + H2O (R03896, EC 4.2.1.35). Catalysed by 3-isopropylmalate/(R)-2-methylmalate dehydratase large subunit: leuC; 3-isopropylmalate/(R)-2-methylmalate dehydratase small subunit: leuD.
3. 2-Methylmaleate => D-erythro-3-Methylmalate. 2-Methylmaleate + H2O <=> D-erythro-3-Methylmalate (R03898, EC 4.2.1.35). Catalysed by 3-isopropylmalate/(R)-2-methylmalate dehydratase large subunit: leuC; 3-isopropylmalate/(R)-2-methylmalate dehydratase small subunit: leuD.
4. D-erythro-3-Methylmalate => 2-Oxobutanoate. 2-Oxobutanoate + CO2 + NADH + H+ <=> D-erythro-3-Methylmalate + NAD+ (R00994, EC 1.1.1.85). Catalysed by 3-isopropylmalate dehydrogenase: SANBI_001066.

## Further reactions
L-Threonine => 2-Oxobutanoate. L-Threonine <=> 2-Oxobutanoate + Ammonia (R00996, EC 4.3.1.19). Catalysed by threonine dehydratase: ilvA (SANBI_000805).
L-Leucine <=> 4-Methyl-2-oxopentanoate. L-Leucine + 2-Oxoglutarate <=> 4-Methyl-2-oxopentanoate + L-Glutamate (R01090, EC 2.6.1.42). Catalysed by branched-chain amino acid aminotransferase: SANBI_001067, SANBI_001609.

Name of this pathway: Valine, leucine and isoleucine biosynthesis - Sanguibacter biliveldensis
KEGG pathway sbil00290
Class: Metabolism > Amino acid metabolism

## Modules complete in this genome
Valine/isoleucine biosynthesis, pyruvate => valine / 2-oxobutanoate => isoleucine (M00019)
Isoleucine biosynthesis, threonine => 2-oxobutanoate => isoleucine (M00570)
Leucine biosynthesis, 2-oxoisovalerate => 2-oxoisocaproate (M00432)
